Arginine biosynthesis - Streptomyces coeruleorubidus
KEGG pathway scoe00220
Organism: Streptomyces coeruleorubidus (Prokaryotes > Bacteria > Actinomycetota > Streptomyces)
The steps and any description are KEGG's general ones. This genome's genes are matched to them by orthology.
Class: Metabolism > Amino acid metabolism

Ornithine-ammonia cycle (module M00978, complete in this genome)
Step 1: Ammonia => L-Glutamine. ATP + L-Glutamate + Ammonia <=> ADP + Orthophosphate + L-Glutamine (R00253, EC 6.3.1.2). Catalysed by glutamine synthetase: CP976_09135, glnA (CP976_12695), CP976_12745, glnA (CP976_12900), CP976_37290.
Step 2: L-Glutamine => Carbamoyl phosphate. 2 ATP + L-Glutamine + HCO3- + H2O <=> 2 ADP + Orthophosphate + L-Glutamate + Carbamoyl phosphate (R00575, EC 6.3.5.5). Catalysed by carbamoyl-phosphate synthase large subunit: CP976_08355; carbamoyl-phosphate synthase small subunit: CP976_08360.
Step 3: Carbamoyl phosphate => L-Citrulline. Carbamoyl phosphate + L-Ornithine <=> Orthophosphate + L-Citrulline (R01398, EC 2.1.3.3). Catalysed by ornithine carbamoyltransferase: CP976_24070, argF (CP976_32700).
Step 4: L-Citrulline => N-(L-Arginino)succinate. ATP + L-Citrulline + L-Aspartate <=> AMP + Diphosphate + N-(L-Arginino)succinate (R01954, EC 6.3.4.5). Catalysed by argininosuccinate synthase: CP976_08925, CP976_34555.
Step 5: N-(L-Arginino)succinate => L-Arginine. N-(L-Arginino)succinate <=> Fumarate + L-Arginine (R01086, EC 4.3.2.1). Catalysed by argininosuccinate lyase: argH (CP976_08920).
Step 6: L-Arginine => CO2 + Ammonia. L-Arginine + 2 H2O <=> L-Ornithine + CO2 + 2 Ammonia (R13308, EC 3.5.3.27). Catalysed by arginine dihydrolase: CP976_06495.

Ornithine biosynthesis, glutamate => ornithine (module M00028, complete in this genome)
Step 1: L-Glutamate => N-Acetyl-L-glutamate. Acetyl-CoA + L-Glutamate <=> CoA + N-Acetyl-L-glutamate (R00259, EC 2.3.1.1). Catalysed by amino-acid N-acetyltransferase: CP976_24510; glutamate N-acetyltransferase / amino-acid N-acetyltransferase: argJ (CP976_08975); N-acetylglutamate synthase: CP976_28165.
Step 2: N-Acetyl-L-glutamate => N-Acetyl-L-glutamate 5-phosphate. ATP + N-Acetyl-L-glutamate <=> ADP + N-Acetyl-L-glutamate 5-phosphate (R02649, EC 2.7.2.8). Catalysed by acetylglutamate kinase: argB (CP976_08970), argB (CP976_37715).
Step 3: N-Acetyl-L-glutamate 5-phosphate => N-Acetyl-L-glutamate 5-semialdehyde. N-Acetyl-L-glutamate 5-semialdehyde + Orthophosphate + NADP+ <=> N-Acetyl-L-glutamate 5-phosphate + NADPH + H+ (R03443, EC 1.2.1.38). Catalysed by N-acetyl-gamma-glutamyl-phosphate reductase: CP976_08980.
Step 4: N-Acetyl-L-glutamate 5-semialdehyde => N-Acetylornithine. N-Acetylornithine + 2-Oxoglutarate <=> N-Acetyl-L-glutamate 5-semialdehyde + L-Glutamate (R02283, EC 2.6.1.11). Catalysed by acetylornithine/N-succinyldiaminopimelate aminotransferase: CP976_08965.
Step 5: N-Acetylornithine <=> L-Ornithine. N-Acetylornithine + L-Glutamate <=> L-Ornithine + N-Acetyl-L-glutamate (R02282, EC 2.3.1.35). Catalysed by glutamate N-acetyltransferase / amino-acid N-acetyltransferase: argJ.

Further reactions
  L-Arginine => L-Ornithine + Urea. L-Arginine + H2O <=> L-Ornithine + Urea (R00551, EC 3.5.3.1). Catalysed by arginase: CP976_36975.
  L-Glutamate <=> Ammonia. L-Glutamate + NAD+ + H2O <=> 2-Oxoglutarate + Ammonia + NADH + H+ (R00243, EC 1.4.1.2, 1.4.1.3). Catalysed by glutamate dehydrogenase (NAD(P)+): CP976_37195; glutamate dehydrogenase: CP976_17470.
  L-Glutamate <=> Ammonia. L-Glutamate + NADP+ + H2O <=> 2-Oxoglutarate + Ammonia + NADPH + H+ (R00248, EC 1.4.1.3). Catalysed by glutamate dehydrogenase (NAD(P)+): CP976_37195.
  L-Arginine <=> L-Citrulline. L-Arginine + H2O <=> L-Citrulline + Ammonia (R00552, EC 3.5.3.6). Catalysed by arginine deiminase: CP976_32695.
  L-Glutamine => Ammonia. L-Glutamine + H2O <=> L-Glutamate + Ammonia (R00256, EC 3.5.1.2, 6.3.5.5). Catalysed by glutaminase: CP976_01545; carbamoyl-phosphate synthase large subunit: CP976_08355; carbamoyl-phosphate synthase small subunit: CP976_08360; phosphoribosylformylglycinamidine synthase subunit PurQ / glutaminase: purQ (CP976_21130).
  Urea <=> Urea-1-carboxylate. ATP + Urea + HCO3- <=> ADP + Orthophosphate + Urea-1-carboxylate (R00774, EC 6.3.4.6). Catalysed by urea/guanidine carboxylase: uca (CP976_04100).
  Urea-1-carboxylate => CO2. Urea-1-carboxylate + H2O <=> 2 CO2 + 2 Ammonia (R00005, EC 3.5.1.54). Catalysed by allophanate hydrolase: CP976_04105.
  Urea => Ammonia + HCO3-. Urea + 2 H2O <=> HCO3- + 2 Ammonia (R13420, EC 3.5.1.5). Catalysed by urease subunit alpha: CP976_06545; urease subunit beta: CP976_06550; urease subunit gamma: CP976_06555.
  2-Oxoglutarate => L-Glutamate. L-Alanine + 2-Oxoglutarate <=> Pyruvate + L-Glutamate (R00258, EC 2.6.1.2). Catalysed by alanine-synthesizing transaminase: CP976_27560, CP976_34730.
  2-Oxoglutarate => L-Glutamate. L-Aspartate + 2-Oxoglutarate <=> Oxaloacetate + L-Glutamate (R00355, EC 2.6.1.1). Catalysed by aspartate aminotransferase: CP976_25890.

Modules complete in this genome
  Ornithine biosynthesis, glutamate => ornithine (M00028)
  Arginine biosynthesis, ornithine => arginine (M00844)
  Ornithine-ammonia cycle (M00978)
